UDP-N-acetyl-alpha-D-glucosamine biosynthesis in Rosa chinensis

Class: Nucleotide-sugar biosynthesis. Proteins placed by automatic annotation (unreviewed entries).

Sub-pathway: N-acetyl-alpha-D-glucosamine 1-phosphate from alpha-D-glucosamine 6-phosphate (route I)
Step 1 of 2: glucosamine-phosphate N-acetyltransferase (EC 2.3.1.4). Genes: RchiOBHm_Chr3g0473671 (A0A2P6RBX9)
  D-glucosamine 6-phosphate + acetyl-CoA = N-acetyl-D-glucosamine 6-phosphate + CoA + H(+) [RHEA:10292]
Step 2 of 2: phosphoacetylglucosamine mutase (EC 5.4.2.3). Genes: RchiOBHm_Chr7g0208321 (A0A2P6P9N8)
  N-acetyl-alpha-D-glucosamine 1-phosphate = N-acetyl-D-glucosamine 6-phosphate [RHEA:23804]

Not placed at a step:
Other members. Genes: RchiOBHm_Chr1g0372781 (A0A2P6SLV4)
